# Peptidoglycan biosynthesis - Sodalis ligni
KEGG pathway slig00550
Organism: Sodalis ligni (Prokaryotes > Bacteria > Enterobacteria > Sodalis)
Projected from a reference pathway through KEGG orthologs, so not all of it need apply to this organism.
Class: Metabolism > Glycan biosynthesis and metabolism

Peptidoglycan is a macromolecule made of long aminosugar strands cross-linked by short peptides. It forms the cell wall in bacteria surrounding the cytoplasmic membrane. The glycan strands are typically comprised of repeating N-acetylglucosamine (GlcNAc) and N-acetylmuramic acid (MurNAc) disaccharides. Each MurNAc is linked to a peptide of three to five amino acid residues. Disaccharide subunits are first assembled on the cytoplasmic side of the bacterial membrane on a polyisoprenoid anchor (lipid I and II). Polymerization of disaccharide subunits by transglycosylases and cross-linking of glycan strands by transpeptidases occur on the other side of the membrane. Bacterial cell wall biosynthesis inhibitors form a major class of antibiotics.

Reactions:
UDP-N-acetyl-alpha-D-glucosamine => UDP-N-acetyl-3-(1-carboxyvinyl)-D-glucosamine. Phosphoenolpyruvate + UDP-N-acetyl-alpha-D-glucosamine <=> UDP-N-acetyl-3-(1-carboxyvinyl)-D-glucosamine + Orthophosphate (R00660, EC 2.5.1.7). Catalysed by UDP-N-acetylglucosamine 1-carboxyvinyltransferase: murA (GTU79_03175).
UDP-N-acetyl-3-(1-carboxyvinyl)-D-glucosamine => UDP-N-acetylmuramate. UDP-N-acetylmuramate + NAD+ <=> UDP-N-acetyl-3-(1-carboxyvinyl)-D-glucosamine + NADH + H+ (R03191, EC 1.3.1.98). Catalysed by UDP-N-acetylmuramate dehydrogenase: murB (GTU79_28300).
UDP-N-acetylmuramate => UDP-N-acetylmuramoyl-L-alanine. ATP + UDP-N-acetylmuramate + L-Alanine <=> ADP + Orthophosphate + UDP-N-acetylmuramoyl-L-alanine (R03193, EC 6.3.2.8). Catalysed by UDP-N-acetylmuramate--alanine ligase: murC (GTU79_23165).
UDP-N-acetylmuramoyl-L-alanine => UDP-N-acetylmuramoyl-L-alanyl-D-glutamate. ATP + UDP-N-acetylmuramoyl-L-alanine + D-Glutamate <=> ADP + Orthophosphate + UDP-N-acetylmuramoyl-L-alanyl-D-glutamate (R02783, EC 6.3.2.9). Catalysed by UDP-N-acetylmuramoylalanine--D-glutamate ligase: murD (GTU79_23180).
UDP-N-acetylmuramoyl-L-alanyl-gamma-D-glutamyl-L-lysine + D-Alanyl-D-alanine => UDPMurNAc(oyl-L-Ala-D-gamma-Glu-L-Lys-D-Ala-D-Ala). ATP + UDP-N-acetylmuramoyl-L-alanyl-gamma-D-glutamyl-L-lysine + D-Alanyl-D-alanine <=> ADP + Orthophosphate + UDPMurNAc(oyl-L-Ala-D-gamma-Glu-L-Lys-D-Ala-D-Ala) (R04573, EC 6.3.2.10). Catalysed by UDP-N-acetylmuramoyl-tripeptide--D-alanyl-D-alanine ligase: murF (GTU79_23190).
UDPMurNAc(oyl-L-Ala-D-gamma-Glu-L-Lys-D-Ala-D-Ala) + di-trans,poly-cis-Undecaprenyl phosphate => MurAc(oyl-L-Ala-D-gamma-Glu-L-Lys-D-Ala-D-Ala)-diphospho-undecaprenol. UDPMurNAc(oyl-L-Ala-D-gamma-Glu-L-Lys-D-Ala-D-Ala) + di-trans,poly-cis-Undecaprenyl phosphate <=> UMP + MurAc(oyl-L-Ala-D-gamma-Glu-L-Lys-D-Ala-D-Ala)-diphospho-undecaprenol (R05629, EC 2.7.8.13). Catalysed by phospho-N-acetylmuramoyl-pentapeptide-transferase: mraY (GTU79_23185).
UDP-N-acetylmuramoyl-L-alanyl-D-glutamate => UDP-N-acetylmuramoyl-L-alanyl-gamma-D-glutamyl-meso-2,6-diaminopimelate. ATP + UDP-N-acetylmuramoyl-L-alanyl-D-glutamate + meso-2,6-Diaminoheptanedioate <=> ADP + Orthophosphate + UDP-N-acetylmuramoyl-L-alanyl-gamma-D-glutamyl-meso-2,6-diaminopimelate (R02788, EC 6.3.2.13). Catalysed by UDP-N-acetylmuramoyl-L-alanyl-D-glutamate--2,6-diaminopimelate ligase: murE (GTU79_23195).
UDP-N-acetylmuramoyl-L-alanyl-gamma-D-glutamyl-meso-2,6-diaminopimelate + D-Alanyl-D-alanine => UDP-N-acetylmuramoyl-L-alanyl-D-glutamyl-6-carboxy-L-lysyl-D-alanyl-D-alanine. ATP + UDP-N-acetylmuramoyl-L-alanyl-gamma-D-glutamyl-meso-2,6-diaminopimelate + D-Alanyl-D-alanine <=> ADP + Orthophosphate + UDP-N-acetylmuramoyl-L-alanyl-D-glutamyl-6-carboxy-L-lysyl-D-alanyl-D-alanine (R04617, EC 6.3.2.10). Catalysed by UDP-N-acetylmuramoyl-tripeptide--D-alanyl-D-alanine ligase: murF.
UDP-N-acetylmuramoyl-L-alanyl-D-glutamyl-6-carboxy-L-lysyl-D-alanyl-D-alanine + di-trans,poly-cis-Undecaprenyl phosphate => Undecaprenyl-diphospho-N-acetylmuramoyl-L-alanyl-D-glutamyl-meso-2,6-diaminopimeloyl-D-alanyl-D-alanine. UDP-N-acetylmuramoyl-L-alanyl-D-glutamyl-6-carboxy-L-lysyl-D-alanyl-D-alanine + di-trans,poly-cis-Undecaprenyl phosphate <=> UMP + Undecaprenyl-diphospho-N-acetylmuramoyl-L-alanyl-D-glutamyl-meso-2,6-diaminopimeloyl-D-alanyl-D-alanine (R05630, EC 2.7.8.13). Catalysed by phospho-N-acetylmuramoyl-pentapeptide-transferase: mraY.
UDP-N-acetyl-3-(1-carboxyvinyl)-D-glucosamine => UDP-N-acetylmuramate. UDP-N-acetylmuramate + NADP+ <=> UDP-N-acetyl-3-(1-carboxyvinyl)-D-glucosamine + NADPH + H+ (R03192, EC 1.3.1.98). Catalysed by UDP-N-acetylmuramate dehydrogenase: murB.
D-Alanine <=> D-Alanyl-D-alanine. ATP + 2 D-Alanine <=> ADP + Orthophosphate + D-Alanyl-D-alanine (R01150, EC 6.3.2.4). Catalysed by D-alanine-D-alanine ligase: ddlA (GTU79_07835), GTU79_23160.
trans,trans-Farnesyl diphosphate => di-trans,poly-cis-Undecaprenyl diphosphate. trans,trans-Farnesyl diphosphate + 8 Isopentenyl diphosphate <=> di-trans,poly-cis-Undecaprenyl diphosphate + 8 Diphosphate (R06447, EC 2.5.1.31). Catalysed by undecaprenyl diphosphate synthase: ispU (GTU79_05125).
di-trans,poly-cis-Undecaprenyl diphosphate => di-trans,poly-cis-Undecaprenyl phosphate. di-trans,poly-cis-Undecaprenyl diphosphate + H2O <=> di-trans,poly-cis-Undecaprenyl phosphate + Orthophosphate (R05627, EC 3.6.1.27). Catalysed by undecaprenyl-diphosphatase: bacA (GTU79_03625), GTU79_04700.

Other genes on the map:
mtgA (GTU79_03250): monofunctional biosynthetic peptidoglycan transglycosylase [K03814; EC 2.4.99.28]
mrcA (GTU79_02230): peptidoglycan glycosyltransferase/peptidoglycan DD-transpeptidase MrcA [K05366; EC 2.4.99.28, 3.4.16.4]
mrcB (GTU79_22845): bifunctional glycosyl transferase/transpeptidase [K05365; EC 2.4.99.28, 3.4.16.4]
ftsW (GTU79_23175): cell division protein FtsW [K03588; EC 2.4.99.28]
mrdA (GTU79_07335): peptidoglycan DD-transpeptidase MrdA [K05515; EC 3.4.16.4]
ftsI (GTU79_15955): peptidoglycan glycosyltransferase FtsI [K03587; EC 3.4.16.4]
dacA (GTU79_07320): D-alanyl-D-alanine carboxypeptidase DacA [K07258; EC 3.4.16.4]
GTU79_08240: serine hydrolase [K07258; EC 3.4.16.4]
dacB (GTU79_23765): serine-type D-Ala-D-Ala carboxypeptidase [K07259; EC 3.4.16.4, 3.4.21.-]
